Tetrahydrofolate interconversion in Celeribacter halophilus

Class: One-carbon metabolism. Proteins placed by automatic annotation (unreviewed entries).

Member: glycine hydroxymethyltransferase (EC 2.1.2.1); D-alanine 2-hydroxymethyltransferase (EC 2.1.2.7). Genes: glyA (SAMN04488138_101184, A0A1I3MWT6)
  (6R)-5,10-methylene-5,6,7,8-tetrahydrofolate + glycine + H2O = (6S)-5,6,7,8-tetrahydrofolate + L-serine [RHEA:15481]
  (6R)-5,10-methylene-5,6,7,8-tetrahydrofolate + D-alanine + H2O = 2-methylserine + (6S)-5,6,7,8-tetrahydrofolate [RHEA:10064]
Member: methylenetetrahydrofolate reductase (NADH) (EC 1.5.1.54); methylenetetrahydrofolate reductase [NAD(P)H] (EC 1.5.1.20). Genes: SAMN04488138_101121 (A0A1I3MS93)
  (6S)-5-methyl-5,6,7,8-tetrahydrofolate + NAD(+) = (6R)-5,10-methylene-5,6,7,8-tetrahydrofolate + NADH + H(+) [RHEA:19821]
Member: methylenetetrahydrofolate dehydrogenase (NADP(+)) (EC 1.5.1.5); methenyltetrahydrofolate cyclohydrolase (EC 3.5.4.9). Genes: folD (SAMN04488138_104144, A0A1I3QWY1)
  (6R)-5,10-methylene-5,6,7,8-tetrahydrofolate + NADP(+) = (6R)-5,10-methenyltetrahydrofolate + NADPH [RHEA:22812]
  (6R)-5,10-methenyltetrahydrofolate + H2O = (6R)-10-formyltetrahydrofolate + H(+) [RHEA:23700]
Member: methenyltetrahydrofolate cyclohydrolase (EC 3.5.4.9); methylenetetrahydrofolate dehydrogenase (NADP(+)) (EC 1.5.1.5). Genes: folD (SAMN04488138_105199, A0A1I3RPT7), folD (SAMN04488138_10623, A0A1I3S2U6)
  (6R)-5,10-methenyltetrahydrofolate + H2O = (6R)-10-formyltetrahydrofolate + H(+) [RHEA:23700]
  (6R)-5,10-methylene-5,6,7,8-tetrahydrofolate + NADP(+) = (6R)-5,10-methenyltetrahydrofolate + NADPH [RHEA:22812]
